Activation of TRKA receptors

Organism: Xenopus tropicalis
Source: Reactome R-XTR-187015; GO: cell surface receptor protein tyrosine kinase signaling pathway (GO:0007169)

Inferred computationally, by protein orthology, from the curated human pathway; names of forms and residue numbers follow that pathway's proteins.

References, PMID: 16939974

Part of: Signaling by NTRK1 (TRKA)
Sub-pathways:
- TRKA activation by NGF

Members (sub-pathways included) (2): ngf, ntrk1